A KEGG organism pathway
Organism: Streptomyces gilvosporeus (Prokaryotes > Bacteria > Actinomycetota > Streptomyces)
Genes are placed on KEGG's reference pathway by orthology. The organism may not use every step.

[Reaction sequence 1 (genes listed for only part of it)]
(1) Triacylglycerol => 1,2-Diacyl-sn-glycerol. Triacylglycerol + H2O <=> 1,2-Diacyl-sn-glycerol + Fatty acid (R02250, EC 3.1.1.3). Catalysed by triacylglycerol lipase: B1H19_37410.
(2) 1,2-Diacyl-sn-glycerol => 1-Acylglycerol. 1,2-Diacyl-sn-glycerol + H2O <=> 1-Acylglycerol + Fatty acid (R02687, EC 3.1.1.3). Catalysed by triacylglycerol lipase: B1H19_37410.
(3) 1-Acylglycerol => Glycerol. Reaction R01351. No gene is listed for this step.

[Further reactions]
1-Acyl-sn-glycerol 3-phosphate => Phosphatidate. Phosphatidate + CoA <=> 1-Acyl-sn-glycerol 3-phosphate + Acyl-CoA (R02241, EC 2.3.1.51). Catalysed by 1-acyl-sn-glycerol-3-phosphate acyltransferase: B1H19_28245, B1H19_10815, B1H19_09800, B1H19_36820, B1H19_12535.
1,2-Diacyl-sn-glycerol => Triacylglycerol. Triacylglycerol + CoA <=> 1,2-Diacyl-sn-glycerol + Acyl-CoA (R02251, EC 2.3.1.20). Catalysed by wax synthase / diacylglycerol O-acyltransferase: B1H19_02735.
sn-Glycerol 3-phosphate => Glycerol. sn-Glycerol 3-phosphate + H2O <=> Glycerol + Orthophosphate (R00841, EC 3.1.3.21). Catalysed by glycerol-1-phosphatase: B1H19_10990.
Glycerol => sn-Glycerol 3-phosphate. ATP + Glycerol <=> ADP + sn-Glycerol 3-phosphate (R00847, EC 2.7.1.30). Catalysed by glycerol kinase: B1H19_10245, B1H19_04615, B1H19_07775.
Digalactosyl-diacylglycerol => 1,2-Diacyl-3-beta-D-galactosyl-sn-glycerol. Digalactosyl-diacylglycerol + H2O <=> 1,2-Diacyl-3-beta-D-galactosyl-sn-glycerol + D-Galactose (R04470, EC 3.2.1.22). Catalysed by alpha-galactosidase: B1H19_08025, B1H19_08630.
Glycerone => Glycerone phosphate. Phosphoenolpyruvate + Glycerone <=> Pyruvate + Glycerone phosphate (R01012, EC 2.7.1.121). Catalysed by phosphoenolpyruvate---glycerone phosphotransferase subunit DhaK: B1H19_08215; phosphoenolpyruvate---glycerone phosphotransferase subunit DhaL: B1H19_08220; phosphoenolpyruvate---glycerone phosphotransferase subunit DhaM: B1H19_08225.
D-Glyceraldehyde <=> D-Glycerate. D-Glyceraldehyde + NAD+ + H2O <=> D-Glycerate + NADH + H+ (R01752, EC 1.2.1.3). Catalysed by aldehyde dehydrogenase (NAD+): B1H19_10560, B1H19_23315, B1H19_25715, B1H19_33140, B1H19_13455.
D-Glycerate => 2-Phospho-D-glycerate. D-Glycerate + ATP <=> 2-Phospho-D-glycerate + ADP (R08572, EC 2.7.1.165). Catalysed by glycerate 2-kinase: B1H19_32435.
Glycerol <=> D-Glyceraldehyde. Glycerol + NADP+ <=> D-Glyceraldehyde + NADPH + H+ (R01041, EC 1.1.1.2). Catalysed by alcohol dehydrogenase (NADP+): B1H19_22370.

Name of this pathway: Glycerolipid metabolism - Streptomyces gilvosporeus
KEGG pathway sgv00561
Class: Metabolism > Lipid metabolism
